2-deoxy-D-ribose 1-phosphate degradation in Rodentibacter myodis

Class: Carbohydrate degradation. Proteins placed by automatic annotation (unreviewed entries).

Sub-pathway: D-glyceraldehyde 3-phosphate and acetaldehyde from 2-deoxy-alpha-D-ribose 1-phosphate
Step 2 of 2: deoxyribose-phosphate aldolase (EC 4.1.2.4). Genes: deoC (BKL49_09000, A0A1V3JLY0)
  2-deoxy-D-ribose 5-phosphate = D-glyceraldehyde 3-phosphate + acetaldehyde [RHEA:12821]
